# Protein modification > phosphorylation > protein kinase (SCY1)

Organism: Selaginella moellendorffii
Source: MapMan bin assignment (PLAZA 5.0)

Genes assigned to this bin (1):
- SMO361G0595

Identifier: 18.4.15
Parent bin: Protein modification > phosphorylation
